Organism: Psychrosphaera aestuarii PSC101, genome GCF_017948405.1 (Gammaproteobacteria); 21 of 26 orthologous groups of one pathway present.

- AlaS, Alanyl-tRNA synthetase (COG0013; EC 6.1.1.7): J9318_RS13055 (WP_210560317.1, 874 aa)
- AsnS, Aspartyl/asparaginyl-tRNA synthetase (COG0017; EC 6.1.1.22): J9318_RS08800 (WP_210559572.1, 465 aa)
- ArgS, Arginyl-tRNA synthetase (COG0018; EC 6.1.1.19): J9318_RS11375 (WP_210560037.1, 578 aa)
- AspS, Aspartyl-tRNA synthetase (COG0173; EC 6.1.1.12): J9318_RS10640 (WP_210559904.1, 596 aa)
- CysS, Cysteinyl-tRNA synthetase (COG0215; EC 6.1.1.16): J9318_RS09940 (WP_210559775.1, 460 aa)
- GatA, Asp-tRNAAsn/Glu-tRNAGln amidotransferase A subunit or related amidase (COG0154; EC 6.3.5.7): J9318_RS07805 (WP_210559389.1, 523 aa)
- GlyS, Glycyl-tRNA synthetase beta subunit (COG0751; EC 6.1.1.14): J9318_RS01370 (WP_210560730.1, 686 aa)
- GlyQ, Glycyl-tRNA synthetase alpha subunit (COG0752; EC 6.1.1.14): J9318_RS01375 (WP_210560731.1, 303 aa)
- HisS, Histidyl-tRNA synthetase (COG0124; EC 6.1.1.21): J9318_RS05105 (WP_210561937.1, 427 aa)
- IleS, Isoleucyl-tRNA synthetase (COG0060; EC 6.1.1.5): J9318_RS10840 (WP_210559941.1, 945 aa)
- LeuS, Leucyl-tRNA synthetase (COG0495; EC 6.1.1.4): J9318_RS09060 (WP_210559620.1, 862 aa)
- LysU, Lysyl-tRNA synthetase (class II) (COG1190; EC 6.1.1.6): J9318_RS11990 (WP_210560132.1, 526 aa)
- MetG, Methionyl-tRNA synthetase (COG0143; EC 6.1.1.10): J9318_RS05665 (WP_210562084.1, 692 aa)
- PheS, Phenylalanyl-tRNA synthetase alpha subunit (COG0016; EC 6.1.1.20): J9318_RS07960 (WP_210559417.1, 326 aa)
- PheT, Phenylalanyl-tRNA synthetase beta subunit (COG0072; EC 6.1.1.20): J9318_RS07965 (WP_210559418.1, 803 aa)
- ProS, Prolyl-tRNA synthetase (COG0442; EC 6.1.1.15): J9318_RS10755 (WP_210559926.1, 572 aa)
- SerS, Seryl-tRNA synthetase (COG0172; EC 6.1.1.11): J9318_RS09085 (WP_210559625.1, 437 aa)
- TrpS, Tryptophanyl-tRNA synthetase (COG0180; EC 6.1.1.2): J9318_RS12800 (WP_210560277.1, 334 aa)
- TyrS, Tyrosyl-tRNA synthetase (COG0162; EC 6.1.1.1): J9318_RS11490 (WP_210560059.1, 399 aa)
- ThrS, Threonyl-tRNA synthetase (COG0441; EC 6.1.1.3): J9318_RS08565 (WP_210559528.1, 636 aa)
- ValS, Valyl-tRNA synthetase (COG0525; EC 6.1.1.9): J9318_RS12045 (WP_210560142.1, 956 aa)
Not found in this genome: GatB (COG0064), GatC (COG0721), GRS1 (COG0423), LysS (COG1384), SepRS (COG2024)

Pathway or system: Aminoacyl-tRNA synthetases.
